# Biosynthesis of siderophore group nonribosomal peptides - Aeromonas jandaei
KEGG pathway ajd01053
Organism: Aeromonas jandaei (Prokaryotes > Bacteria > other Gammaproteobacteria > Aeromonas)
Derived from the reference map by orthology, which does not show that the pathway is active here.
Only part of this genome's gene assignments is listed here.
Class: Metabolism > Metabolism of terpenoids and polyketides

[Reactions]
Chorismate <=> Isochorismate (R01717, EC 5.4.4.2). Catalysed by isochorismate synthase: I6H43_03235; menaquinone-specific isochorismate synthase: I6H43_13395.
Isochorismate => (2S,3S)-2,3-Dihydro-2,3-dihydroxybenzoate. Isochorismate + H2O <=> (2S,3S)-2,3-Dihydro-2,3-dihydroxybenzoate + Pyruvate (R03037, EC 3.3.2.1). Catalysed by bifunctional isochorismate lyase / aryl carrier protein: I6H43_03225.
(2S,3S)-2,3-Dihydro-2,3-dihydroxybenzoate => 2,3-Dihydroxybenzoate. (2S,3S)-2,3-Dihydro-2,3-dihydroxybenzoate + NAD+ <=> 2,3-Dihydroxybenzoate + NADH + H+ (R01505, EC 1.3.1.28). Catalysed by 2,3-dihydro-2,3-dihydroxybenzoate dehydrogenase: dhbA (I6H43_03220).
2,3-Dihydroxybenzoate => Enterochelin. 6 ATP + 3 2,3-Dihydroxybenzoate + 3 L-Serine <=> Enterochelin + 6 AMP + 6 Diphosphate (R07644, EC 6.3.2.14). Catalysed by bifunctional isochorismate lyase / aryl carrier protein: I6H43_03225; 2,3-dihydroxybenzoate---[aryl-carrier protein] ligase: I6H43_03230; L-serine---[L-seryl-carrier protein] ligase: I6H43_03215.
